Xanthomonas euvesicatoria pv. citrumelo F1

Carbohydrate-active enzymes of this genome, by CAZy family (locus or protein name [GenBank protein]).
Taxonomy ID: 981368
Lineage: cellular organisms; Bacteria; Pseudomonadati; Pseudomonadota; Gammaproteobacteria; Lysobacterales; Lysobacteraceae; Xanthomonas; Xanthomonas euvesicatoria; Xanthomonas euvesicatoria pv. citrumelonis
Glycoside Hydrolases (GH) in 96 proteins; GlycosylTransferases (GT) in 47 proteins; Polysaccharide Lyases (PL) in 1 proteins; Carbohydrate Esterases (CE) in 6 proteins; Carbohydrate-Binding Modules (CBM) in 14 proteins

GH1 (1): XACM_3635 [AEO43880.1]
GH2 (4): XACM_4123 [AEO44359.1]; XACM_2996 (ManB) [AEO43249.1]; XACM_1291 [AEO41575.1]; XACM_3206 [AEO43454.1]
GH3 (6): XACM_4105 [AEO44341.1]; XACM_3763 (BglX) [AEO44007.1]; XACM_1317 [AEO41601.1]; XACM_1437 (BglS) [AEO41720.1]; XACM_2997 [AEO43250.1]; XACM_1816 (CelD) [AEO42092.1]
GH5 (5): XACM_0030 (Egl1) [AEO40341.1]; XACM_0334 [AEO40644.1]; XACM_0031 (Egl2) [AEO40342.1]; XACM_0032 (Egl3) [AEO40343.1]; XACM_1819 [AEO42095.1]
GH5+CBM2 (1): XACM_0615 (EngxcA) [AEO40920.1]
GH8 (1): XACM_3410 [AEO43657.1]
GH9 (1): XACM_2502 (Egl4) [AEO42762.1]
GH10 (3): XACM_4125 (XynB) [AEO44361.1]; XACM_4122 (XynA) [AEO44358.1]; XACM_4127 (XynB) [AEO44363.1]
GH12 (1): XACM_3403 (CelS) [AEO43650.1]
GH13 (7): XACM_2578 (CgT) [AEO42836.1]; XACM_2583 (AglA) [AEO42841.1]; XACM_0140 [AEO40450.1]; XACM_0139 [AEO40449.1]; XACM_0421 (GlgY) [AEO40730.1]; XACM_0793 [AEO41097.1]; XACM_3382 [AEO43629.1]
GH15 (3): XACM_3951 [AEO44188.1]; XACM_3120 [AEO43370.1]; XACM_1147 [AEO41433.1]
GH18 (1): XACM_2994 [AEO43247.1]
GH19 (1): XACM_0459 [AEO40768.1]
GH20 (1): XACM_2995 (NahA) [AEO43248.1]
GH23 (3): XACM_2437 [AEO42697.1]; XACM_2670 [AEO42924.1]; XACM_3455 (SlT) [AEO43702.1]
GH28 (1): XACM_0665 [AEO40970.1]
GH29 (2): XACM_2993 (Fuca1) [AEO43246.1]; XACM_1289 [AEO41573.1]
GH30 (2): XACM_0913 [AEO41216.1]; XACM_1146 [AEO41432.1]
GH31 (1): XACM_1796 [AEO42073.1]
GH33 (1): neuraminidase [AEO43259.1]
GH35 (3): XACM_1795 [AEO42072.1]; XACM_2520 [AEO42780.1]; XACM_3000 (Bga1) [AEO43253.1]
GH37 (1): XACM_0607 (TreA) [AEO40912.1]
GH39 (1): XACM_3925 (Xynb1) [AEO44162.1]
GH43 (2): XACM_4131 [AEO44367.1]; XACM_2514 [AEO42774.1]
GH43+CBM91 (4): XACM_4054 (Xylb2) [AEO44290.1]; XACM_0150 (Xylb1) [AEO40460.1]; XACM_1252 [AEO41536.1]; XACM_4104 (Xylb3) [AEO44340.1]
GH51 (1): XACM_1262 [AEO41546.1]
GH53 (2): XACM_0566 (GanA) [AEO40872.1]; XACM_1292 [AEO41576.1]
GH67 (1): XACM_4101 (AguA) [AEO44337.1]
GH73 (1): XACM_2002 (FlgJ) [AEO42274.1]
GH74 (1): XACM_1793 [AEO42070.1]
GH77 (1): XACM_0420 (MalQ) [AEO40729.1]
GH84 (1): XACM_3822 [AEO44061.1]
GH92 (4): XACM_4243 [AEO44474.1]; XACM_1149 [AEO41435.1]; XACM_2999 [AEO43252.1]; XACM_3361 [AEO43608.1]
GH94 (1): XACM_4068 (NdvB) [AEO44304.1]
GH95 (2): XACM_2350 [AEO42612.1]; XACM_1797 [AEO42074.1]
GH97 (2): XACM_2581 [AEO42839.1]; XACM_3207 [AEO43455.1]
GH98+CBM35 (1): XACM_0813 (fragment) [AEO41116.1]
GH103 (3): XACM_4168 [AEO44399.1]; XACM_0666 (MltB) [AEO40971.1]; XACM_2139 (MltB) [AEO42411.1]
GH108 (1): XACM_1577 [AEO41858.1]
GH113 (1): XACM_3415 [AEO43662.1]
GH115 (1): XACM_4067 [AEO44303.1]
GH121 (1): XACM_2515 [AEO42775.1]
GH125 (1): XACM_2998 [AEO43251.1]
GH144 (1): XACM_2319 [AEO42582.1]
GH146 (1): XACM_2511 [AEO42771.1]
GH158 (1): XACM_0788 [AEO41092.1]
GH186 (1): XACM_4155 (MdoD) [AEO44391.1]
GHnc (4): XACM_0407 (HpaH) [AEO40716.1]; XACM_2590 [AEO42848.1]; XACM_1096 [AEO41383.1]; XACM_0667 (RlpA) [AEO40972.1]
GT1 (2): XACM_2548 [AEO42807.1]; XACM_3815 [AEO44054.1]
GT2 (12): XACM_2968 (GtrB) [AEO43221.1]; XACM_3956 [AEO44193.1]; XACM_2550 [AEO42809.1]; XACM_1713 [AEO41993.1]; XACM_3608 [AEO43853.1]; XACM_3417 [AEO43664.1]; XACM_3696 (WaaE) [AEO43940.1]; XACM_0620 (OpgH) [AEO40925.1]; XACM_3412 (BcsA) [AEO43659.1]; XACM_3419 [AEO43666.1]; XACM_3803 [AEO44042.1]; XACM_2234 (fragment) [AEO42497.1]
GT2+GT2 (1): XACM_1978 [AEO42250.1]
GT2+GTnc (1): XACM_3030 [AEO43283.1]
GT4 (8): XACM_1019 (GtrB) [AEO41317.1]; XACM_3633 [AEO43878.1]; XACM_3359 (WaaG) [AEO43606.1]; XACM_2561 (GumH) [AEO42820.1]; XACM_1719 [AEO41999.1]; XACM_3494 [AEO43740.1]; XACM_3495 [AEO43741.1]; XACM_1720 [AEO42000.1]
GT5 (1): XACM_0417 (GlgA) [AEO40726.1]
GT9 (1): XACM_1052 (OpsX) [AEO41340.1]
GT19 (1): XACM_1397 (LpxB) [AEO41681.1]
GT20 (1): XACM_3121 (Osta2) [AEO43371.1]
GT25 (1): XACM_0202 [AEO40512.1]
GT26 (1): XACM_2556 (GumM) [AEO42815.1]
GT28 (1): XACM_0775 (MurG) [AEO41079.1]
GT30 (1): XACM_3356 (WaaA) [AEO43603.1]
GT32 (1): XACM_2497 [AEO42757.1]
GT41 (1): XACM_0922 [AEO41225.1]
GT51 (4): XACM_3029 (PonB) [AEO43282.1]; XACM_3274 (MrcA) [AEO43521.1]; XACM_2969 (MtgA) [AEO43222.1]; XACM_1114 [AEO41400.1]
GT70 (1): XACM_2558 (GumK) [AEO42817.1]
GT94 (1): XACM_2560 (GumI) [AEO42819.1]
GT119 (2): XACM_0774 (FtsW) [AEO41078.1]; XACM_0662 (MrdB) [AEO40967.1]
GT121 (2): XACM_3697 [AEO43941.1]; XACM_3358 (WaaL) [AEO43605.1]
GTnc (2): XACM_3424 [AEO43671.1]; XACM_0729 [AEO41034.1]
PL4 (1): XACM_3402 [AEO43649.1]
CE4 (1): XACM_0284 [AEO40594.1]
CE9 (1): XACM_0715 (NagA) [AEO41020.1]
CE11 (1): XACM_0781 (LpxC) [AEO41085.1]
CE12 (1): XACM_0156 [AEO40466.1]
CE20 (2): XACM_1794 [AEO42071.1]; XACM_4102 [AEO44338.1]
CBM48+GH13 (5): XACM_3146 (Glgx2) [AEO43395.1]; XACM_0423 (GlgX) [AEO40732.1]; XACM_0419 [AEO40728.1]; XACM_0141 (Glgb1) [AEO40451.1]; XACM_0418 (Glgb2) [AEO40727.1]
CBM50 (3): XACM_3702 [AEO43946.1]; XACM_3739 [AEO43983.1]; XACM_1749 [AEO42029.1]